RNA biosynthesis (part 2 of 2)
Oryza sativa ssp. indica, MapMan bin assignment (PLAZA 5.0)

Identifier: 15
Child terms with annotated genes: RNA biosynthesis > DNA-dependent RNA polymerase (Pol) complexes (36); RNA biosynthesis > RNA polymerase I-dependent transcription (7); RNA biosynthesis > RNA polymerase II-dependent transcription (162); RNA biosynthesis > RNA polymerase III-dependent transcription (32); RNA biosynthesis > transcriptional regulation (1668); RNA biosynthesis > organelle machinery (61)

RNA biosynthesis > transcriptional regulation, continued:
OsR498G0611486100.01, OsR498G0714995900.01, OsR498G0917006600.01, OsR498G0203089400.01, OsR498G0102703400.01, OsR498G0917808800.01, OsR498G1120167900.01, OsR498G0102613700.01, OsR498G0511250600.01, OsR498G0611590800.01, OsR498G0815616200.01, OsR498G0305375300.01, OsR498G0714393300.01, OsR498G0101688400.01, OsR498G0917299200.01, OsR498G0409546000.01, OsR498G0612675000.01, OsR498G0306975400.01, OsR498G0511425600.01, OsR498G0917710200.01, OsR498G0305543200.01, OsR498G0612899800.01, OsR498G0408640000.01, OsR498G0816316600.01, OsR498G0306633100.01,
OsR498G0101645600.01, OsR498G0917645800.01, OsR498G0714978600.01, OsR498G1019167000.01, OsR498G0204392800.01, OsR498G1018044000.01, OsR498G0203044600.01, OsR498G0511292500.01, OsR498G0409089300.01, OsR498G0102237800.01, OsR498G0611880000.01, OsR498G0714927600.01, OsR498G0611883700.01, OsR498G0100566200.01, OsR498G0511193300.01, OsR498G0713975100.01, OsR498G0408827100.01, OsR498G0204460300.01, OsR498G0306077000.01, OsR498G0816629600.01, OsR498G0714637700.01, OsR498G0816447200.01, OsR498G0204619500.01, OsR498G0613199900.01, OsR498G0816617200.01,
OsR498G0307171400.01, OsR498G0305857300.01, OsR498G0917253500.01, OsR498G0612977500.01, OsR498G0409402300.01, OsR498G0917503500.01, OsR498G1119344100.01, OsR498G0511310400.01, OsR498G0815236700.01, OsR498G1221333300.01, OsR498G0409042500.01, OsR498G0102055900.01, OsR498G0916939000.01, OsR498G0816395800.01, OsR498G0202810200.01, OsR498G0612922300.01, OsR498G0409539000.01, OsR498G0305097500.01, OsR498G0101782700.01, OsR498G0305751800.01, OsR498G0102406000.01, OsR498G0204112700.01, OsR498G0409012600.01, OsR498G0100647800.01, OsR498G1119624300.01,
OsR498G0307121900.01, OsR498G0100734500.01, OsR498G0917635100.01, OsR498G0917829800.01, OsR498G0203015900.01, OsR498G0101357600.01, OsR498G0815231500.01, OsR498G0203101000.01, OsR498G0102568600.01, OsR498G0305282000.01, OsR498G1119853100.01, OsR498G0101574800.01, OsR498G1120772300.01, OsR498G0407669500.01, OsR498G0202973700.01, OsR498G0408596600.01, OsR498G0408517000.01, OsR498G0611638500.01, OsR498G0100335900.01, OsR498G0306986400.01, OsR498G0409190300.01, OsR498G0612935600.01, OsR498G0511372500.01, OsR498G0816085600.01, OsR498G0917445700.01,
OsR498G0613294100.01, OsR498G0613307800.01, OsR498G0305330900.01, OsR498G0509664600.01, OsR498G0714984400.01, OsR498G0306705400.01, OsR498G1220859100.01, OsR498G0917979800.01, OsR498G0613065200.01, OsR498G1119392300.01, OsR498G0305472400.01, OsR498G1018569200.01, OsR498G0612507400.01, OsR498G1018564300.01, OsR498G0102442700.01, OsR498G0204416700.01, OsR498G0917834200.01, OsR498G0509929900.01, OsR498G0203341300.01, OsR498G0305535200.01, OsR498G0816154400.01, OsR498G1019119600.01, OsR498G0101946100.01, OsR498G1120245800.01, OsR498G0102224700.01,
OsR498G1220907100.01, OsR498G0917048700.01, OsR498G0815382000.01, OsR498G0409291200.01, OsR498G1019160600.01, OsR498G0306675300.01, OsR498G0100727600.01, OsR498G0408717100.01, OsR498G0509807600.01, OsR498G0613098400.01, OsR498G0916975100.01, OsR498G0407617800.01, OsR498G0409528900.01, OsR498G0409113500.01, OsR498G0204923800.01, OsR498G1222040300.01, OsR498G0204796400.01, OsR498G0205044600.01, OsR498G0204164700.01, OsR498G0409022300.01, OsR498G0816620600.01, OsR498G0100953700.01, OsR498G1119750000.01, OsR498G0409083600.01, OsR498G0409198400.01,
OsR498G0714702300.01, OsR498G1222129900.01, OsR498G1221688500.01, OsR498G1120726200.01, OsR498G0612891500.01, OsR498G0511172100.01, OsR498G0102010200.01, OsR498G0408867400.01, OsR498G0613199400.01, OsR498G0409213000.01, OsR498G0203217100.01, OsR498G0408380600.01, OsR498G0307404300.01, OsR498G0917576300.01, OsR498G0204401000.01, OsR498G0916898200.01, OsR498G0203147100.01, OsR498G0409161500.01, OsR498G0510844400.01, OsR498G0202935500.01, OsR498G0509981100.01, OsR498G0510918900.01, OsR498G1222038100.01, OsR498G0102475700.01, OsR498G0815133600.01,
OsR498G0511180700.01, OsR498G0509666100.01, OsR498G0203260900.01, OsR498G1018907600.01, OsR498G0816164300.01, OsR498G0917173800.01, OsR498G1019194600.01, OsR498G0511268300.01, OsR498G0714639300.01, OsR498G0102603900.01, OsR498G1222141300.01, OsR498G0510588200.01, OsR498G0511088400.01, OsR498G1220979400.01, OsR498G1120575500.01, OsR498G0204131200.01, OsR498G0816119300.01, OsR498G0305305500.01, OsR498G0102266700.01, OsR498G1119654900.01, OsR498G1222095800.01, OsR498G0204615900.01, OsR498G1019149600.01, OsR498G0204540600.01, OsR498G0511055600.01,
OsR498G1120212500.01, OsR498G0305531300.01, OsR498G0511090500.01, OsR498G0815350700.01, OsR498G0511379100.01, OsR498G0100028700.01, OsR498G0409357800.01, OsR498G0306547800.01, OsR498G0100289600.01, OsR498G1222095000.01, OsR498G0202808500.01, OsR498G0612650500.01, OsR498G0612131000.01, OsR498G0409385900.01, OsR498G0409186400.01, OsR498G0409432900.01, OsR498G0511099200.01, OsR498G0815028100.01, OsR498G0204275100.01, OsR498G0407609800.01, OsR498G0409019800.01, OsR498G0307281900.01, OsR498G1220969300.01, OsR498G0408992300.01, OsR498G0409415100.01,
OsR498G0306171000.01, OsR498G0815023300.01, OsR498G0100364900.01, OsR498G0307337800.01, OsR498G1220851500.01, OsR498G0612033300.01, OsR498G0409258900.01, OsR498G0102649500.01, OsR498G0305399100.01, OsR498G0306913700.01, OsR498G1120213100.01, OsR498G0102627800.01, OsR498G1018583100.01, OsR498G0101988800.01, OsR498G0714993500.01, OsR498G0102534400.01, OsR498G0306969900.01, OsR498G0714658400.01, OsR498G0917678300.01, OsR498G0100101300.01, OsR498G0204408000.01, OsR498G0613264700.01, OsR498G0613016500.01, OsR498G0101504200.01, OsR498G0305867600.01,
OsR498G0816611600.01, OsR498G0204594500.01, OsR498G0816157500.01, OsR498G0305311800.01, OsR498G0917846800.01, OsR498G0511349700.01, OsR498G0307118700.01, OsR498G0306626600.01, OsR498G0612711400.01, OsR498G0306953100.01, OsR498G0815332900.01, OsR498G0307326100.01, OsR498G0408034300.01, OsR498G0100232000.01, OsR498G1119358600.01, OsR498G0102243500.01, OsR498G0611501300.01, OsR498G0204403500.01, OsR498G0204917900.01, OsR498G0305300200.01, OsR498G0307208200.01, OsR498G0203977800.01, OsR498G1120336900.01, OsR498G0408565400.01, OsR498G0305892100.01,
OsR498G0102558000.01, OsR498G0510880400.01, OsR498G1018979800.01, OsR498G0613338800.01, OsR498G0204495600.01, OsR498G0815992900.01, OsR498G1120205600.01, OsR498G0407987600.01, OsR498G1220902200.01, OsR498G0713551400.01, OsR498G1120764600.01, OsR498G0101881000.01, OsR498G0408703700.01, OsR498G0510957400.01, OsR498G1119661800.01, OsR498G0305350600.01, OsR498G0204500300.01, OsR498G1220838500.01, OsR498G0100352000.01, OsR498G0202887300.01, OsR498G0613097400.01, OsR498G0307285000.01, OsR498G0917637200.01, OsR498G0917434200.01, OsR498G0815397600.01,
OsR498G0305853900.01, OsR498G0204863800.01, OsR498G0916969000.01, OsR498G0917567800.01, OsR498G0815103300.01, OsR498G0816351900.01, OsR498G0917815400.01, OsR498G0714838300.01, OsR498G0305401000.01, OsR498G0305280000.01, OsR498G0815139000.01, OsR498G0612740100.01, OsR498G0407656400.01, OsR498G0101555600.01, OsR498G0714661100.01, OsR498G0204078100.01, OsR498G0204424900.01, OsR498G0816519300.01, OsR498G0509709100.01, OsR498G0307212100.01, OsR498G0102483900.01, OsR498G0307285700.01, OsR498G0205057600.01, OsR498G1019243900.01, OsR498G1222011000.01,
OsR498G0409222200.01, OsR498G0204107300.01, OsR498G0714944400.01, OsR498G0101613100.01, OsR498G0100114400.01, OsR498G0203284300.01, OsR498G0916698000.01, OsR498G0409448200.01, OsR498G1018669400.01, OsR498G1120736200.01, OsR498G0204038800.01, OsR498G1221003000.01, OsR498G1119587100.01, OsR498G0204811000.01, OsR498G0613315100.01, OsR498G0409387800.01, OsR498G1221897800.01, OsR498G0612296100.01, OsR498G1221077900.01, OsR498G1119437300.01, OsR498G1119293100.01, OsR498G0306641800.01, OsR498G0713738700.01, OsR498G0101502700.01, OsR498G0204252400.01,
OsR498G1019242000.01, OsR498G0204701500.01, OsR498G0102228300.01, OsR498G0408651100.01, OsR498G0203103100.01, OsR498G0102404000.01, OsR498G0204771300.01, OsR498G0511085600.01, OsR498G0305547500.01, OsR498G0100311400.01, OsR498G0204506800.01, OsR498G0611681700.01, OsR498G0204402500.01, OsR498G0714259700.01, OsR498G0204686400.01, OsR498G1018712900.01, OsR498G0305503000.01, OsR498G0203277700.01, OsR498G0408961700.01, OsR498G0101580000.01, OsR498G0100339300.01, OsR498G0409347100.01, OsR498G0916651500.01, OsR498G1120730600.01, OsR498G0611988700.01,
OsR498G0714960800.01, OsR498G0100258100.01, OsR498G0305270500.01, OsR498G0917973900.01, OsR498G0714918700.01, OsR498G0306938800.01, OsR498G0101854200.01, OsR498G0101719200.01, OsR498G0203275800.01, OsR498G1220988600.01, OsR498G0307002400.01, OsR498G0306182900.01, OsR498G0305424600.01, OsR498G0613183000.01, OsR498G0510930400.01, OsR498G1119398800.01, OsR498G0816268900.01, OsR498G0408701300.01, OsR498G0714898800.01, OsR498G0102790200.01, OsR498G0305615300.01, OsR498G0611718800.01, OsR498G0101603800.01, OsR498G0611594900.01, OsR498G0204937800.01,
OsR498G0612906000.01, OsR498G0102459000.01, OsR498G0917799000.01, OsR498G0815263300.01, OsR498G0510974500.01, OsR498G0509796800.01, OsR498G0305111400.01, OsR498G0307144200.01, OsR498G0816310200.01, OsR498G0612935400.01, OsR498G0307100600.01, OsR498G0511359300.01, OsR498G1220862500.01, OsR498G0202933000.01, OsR498G0102467600.01, OsR498G0511328900.01, OsR498G0815852300.01, OsR498G1019256300.01, OsR498G1119398600.01, OsR498G0509658500.01, OsR498G0306090800.01, OsR498G0204530000.01, OsR498G0917182100.01, OsR498G0102199400.01, OsR498G0203127800.01,
OsR498G0305844700.01, OsR498G0713483300.01, OsR498G1220978100.01, OsR498G0204603200.01, OsR498G0307097300.01, OsR498G0306440100.01, OsR498G0408958800.01, OsR498G0613243800.01, OsR498G0204444300.01, OsR498G0611732100.01, OsR498G1222012400.01, OsR498G0204536100.01, OsR498G0815364700.01, OsR498G0204765100.01, OsR498G0102785500.01, OsR498G1221890200.01, OsR498G0510938900.01, OsR498G1221036900.01, OsR498G0102653200.01, OsR498G0202799400.01, OsR498G0611992300.01, OsR498G0510917300.01, OsR498G0101120800.01, OsR498G0917852800.01, OsR498G1221702100.01,
OsR498G0101557800.01, OsR498G0204458500.01, OsR498G0714668600.01, OsR498G1119483300.01, OsR498G0102016300.01, OsR498G0917772700.01, OsR498G0202895300.01, OsR498G0101947500.01, OsR498G0100353400.01, OsR498G0306940300.01, OsR498G0102249300.01, OsR498G1120119800.01, OsR498G0101547400.01, OsR498G0510269100.01, OsR498G0815519200.01, OsR498G0816383900.01, OsR498G0306717700.01, OsR498G0408090000.01, OsR498G0815369600.01, OsR498G0101701800.01, OsR498G0305863600.01, OsR498G0613148900.01, OsR498G0613119200.01, OsR498G0100298600.01, OsR498G0102195500.01,
OsR498G0203954400.01, OsR498G1221366300.01, OsR498G0611934300.01, OsR498G0305296300.01, OsR498G0917677100.01, OsR498G0917044700.01, OsR498G1018531800.01, OsR498G1019040200.01, OsR498G0307383900.01, OsR498G0204713400.01, OsR498G1120395000.01, OsR498G0409078800.01, OsR498G0714240500.01, OsR498G0510499000.01, OsR498G0306544400.01, OsR498G1222069200.01, OsR498G0612737600.01, OsR498G0714759000.01, OsR498G0917410000.01, OsR498G1018652100.01, OsR498G1018812900.01, OsR498G0203096300.01, OsR498G0511411800.01, OsR498G0100640100.01, OsR498G0101841800.01,
OsR498G0816296700.01, OsR498G0714968400.01, OsR498G0102607100.01, OsR498G0612061600.01, OsR498G1120771100.01, OsR498G1221682000.01, OsR498G0510935600.01, OsR498G0102313600.01, OsR498G0510657700.01, OsR498G0409030100.01, OsR498G0816519700.01, OsR498G0612149700.01, OsR498G0101382500.01, OsR498G0613296500.01, OsR498G0204017200.01, OsR498G1119325200.01, OsR498G1019096600.01, OsR498G0102601900.01, OsR498G0714779000.01, OsR498G0203858900.01, OsR498G0613248200.01, OsR498G0306900900.01, OsR498G0102764300.01, OsR498G1221913200.01, OsR498G0409002900.01,
OsR498G1220800100.01, OsR498G0203144300.01, OsR498G0100509200.01, OsR498G0306285400.01, OsR498G0408583900.01, OsR498G0713437300.01, OsR498G0917608700.01, OsR498G0306931400.01, OsR498G0917783800.01, OsR498G0203099000.01, OsR498G1120679700.01, OsR498G1018711900.01, OsR498G0714960400.01, OsR498G0408911500.01, OsR498G1220798200.01, OsR498G1120074600.01, OsR498G0815061700.01, OsR498G0204092200.01, OsR498G0102710200.01, OsR498G0917943500.01, OsR498G0407633800.01, OsR498G1120250600.01, OsR498G0307061000.01, OsR498G0612881900.01, OsR498G0509601700.01,
OsR498G1019104400.01, OsR498G0511275900.01, OsR498G0100516600.01, OsR498G0816216500.01, OsR498G0102356600.01, OsR498G0305894900.01, OsR498G0510848800.01, OsR498G1119275700.01, OsR498G0511363300.01, OsR498G0816149600.01, OsR498G0102226300.01, OsR498G0816184900.01, OsR498G0202920000.01, OsR498G0917449000.01, OsR498G0101634400.01, OsR498G1222083900.01, OsR498G0816458900.01, OsR498G0203938500.01, OsR498G0613137700.01, OsR498G0816140400.01, OsR498G0102194000.01, OsR498G0100472700.01, OsR498G0101099600.01, OsR498G0510315100.01, OsR498G0100229500.01,
OsR498G0101996100.01, OsR498G0613145800.01, OsR498G0203949200.01, OsR498G0714996600.01, OsR498G0101747200.01, OsR498G1019118900.01, OsR498G0916809500.01, OsR498G0509917000.01, OsR498G0203062100.01, OsR498G0916695200.01, OsR498G0713634900.01, OsR498G0203079900.01, OsR498G0511358500.01, OsR498G1018462700.01, OsR498G0306602600.01, OsR498G0100296500.01, OsR498G0307315700.01, OsR498G0613295200.01, OsR498G0408543600.01, OsR498G1221183200.01, OsR498G0510091900.01, OsR498G0714384000.01, OsR498G0917561300.01, OsR498G0100036600.01, OsR498G0409132300.01,
OsR498G0101546400.01, OsR498G1220858100.01, OsR498G1120735400.01, OsR498G0816428500.01, OsR498G0101423600.01, OsR498G0305455800.01, OsR498G0102279700.01, OsR498G0917772100.01, OsR498G0408960500.01, OsR498G0409060800.01, OsR498G0102311900.01, OsR498G0100541900.01, OsR498G0101914900.01, OsR498G1019196800.01, OsR498G0612785000.01, OsR498G0612013800.01, OsR498G1220842100.01, OsR498G0714958700.01, OsR498G0611554400.01, OsR498G0408539300.01, OsR498G0101927400.01, OsR498G0815705700.01, OsR498G0408632900.01, OsR498G0307128400.01, OsR498G0917916500.01,
OsR498G0204385100.01, OsR498G0511047800.01, OsR498G0305690000.01, OsR498G0204022400.01, OsR498G0816479800.01, OsR498G0713378400.01, OsR498G0917721500.01, OsR498G0102387900.01, OsR498G0305658700.01, OsR498G0816149200.01, OsR498G0306481700.01, OsR498G0409382200.01, OsR498G0102216700.01, OsR498G0306193300.01, OsR498G1018916700.01, OsR498G1119454400.01, OsR498G0101903800.01, OsR498G0815232500.01, OsR498G0612521200.01, OsR498G0611565400.01, OsR498G0204282700.01, OsR498G0713986100.01, OsR498G0511115500.01, OsR498G1119444100.01, OsR498G1119327000.01,
OsR498G0102487900.01, OsR498G0815286000.01, OsR498G0510586200.01, OsR498G0917779100.01, OsR498G0510920600.01, OsR498G0101864900.01, OsR498G0203625700.01, OsR498G0611769500.01, OsR498G0612055300.01, OsR498G0305918100.01, OsR498G0202941400.01, OsR498G0100606400.01, OsR498G0307322000.01, OsR498G0305180600.01, OsR498G0305690800.01, OsR498G0305819800.01, OsR498G0511222600.01, OsR498G0511162300.01, OsR498G1119504600.01, OsR498G0100257200.01, OsR498G1119437500.01, OsR498G0204443200.01, OsR498G1018631200.01, OsR498G0611620900.01, OsR498G0917738400.01,
OsR498G1018925700.01, OsR498G0100785100.01, OsR498G0305949200.01, OsR498G0305873500.01, OsR498G0306492600.01, OsR498G0306087800.01, OsR498G0409208700.01, OsR498G0713390000.01, OsR498G0917276700.01, OsR498G0100367000.01, OsR498G0408933100.01, OsR498G1220906400.01, OsR498G0100198600.01, OsR498G0102429100.01, OsR498G0917875600.01, OsR498G0100502100.01, OsR498G0305214400.01, OsR498G0917926100.01, OsR498G0409302400.01, OsR498G0917407900.01, OsR498G0613250500.01, OsR498G0409026000.01, OsR498G0917580100.01, OsR498G0101373900.01, OsR498G0203154800.01,
OsR498G0204535200.01, OsR498G0204230000.01, OsR498G0102041200.01, OsR498G0613267000.01, OsR498G0100580800.01, OsR498G0305847200.01, OsR498G0917936600.01, OsR498G1220982600.01, OsR498G0204175500.01, OsR498G1119561000.01, OsR498G0612093100.01, OsR498G0509922600.01, OsR498G1221028300.01, OsR498G0815927600.01, OsR498G0714355700.01, OsR498G0714674100.01, OsR498G0305484900.01, OsR498G0100336900.01, OsR498G0101820100.01, OsR498G0307227200.01, OsR498G0917509000.01, OsR498G0917724400.01, OsR498G0204157800.01, OsR498G0816596200.01, OsR498G0713458300.01,
OsR498G0100640000.01, OsR498G0101745200.01, OsR498G0102279000.01, OsR498G0100210300.01, OsR498G0100722600.01, OsR498G0306051500.01, OsR498G0816272300.01, OsR498G0101853300.01, OsR498G1222037200.01, OsR498G0612323800.01, OsR498G0815240600.01, OsR498G0100017100.01, OsR498G0305187800.01, OsR498G0101982800.01, OsR498G0714823700.01, OsR498G0611710800.01, OsR498G0101640600.01, OsR498G0306570800.01, OsR498G0409036900.01, OsR498G1119735000.01, OsR498G0100424900.01, OsR498G0204448900.01, OsR498G1018914700.01, OsR498G0204891000.01, OsR498G0917728000.01,
OsR498G0204642300.01, OsR498G0714752500.01, OsR498G0510897600.01, OsR498G0306730800.01, OsR498G1221514500.01, OsR498G0102332000.01, OsR498G0102111800.01, OsR498G0307287900.01, OsR498G0816121400.01, OsR498G0816533200.01, OsR498G0305222100.01, OsR498G0305149500.01, OsR498G1120027100.01, OsR498G0101711000.01, OsR498G0305722400.01, OsR498G0816061900.01, OsR498G0511414500.01, OsR498G0305983200.01, OsR498G0612937400.01, OsR498G0917715300.01, OsR498G0510984600.01, OsR498G0307401600.01, OsR498G0305543400.01, OsR498G0611607800.01, OsR498G0816345400.01,
OsR498G0100288900.01, OsR498G0409043500.01, OsR498G0305874500.01, OsR498G0102177400.01, OsR498G0509977200.01, OsR498G0100499700.01, OsR498G0409513400.01, OsR498G0612004000.01, OsR498G1222180400.01, OsR498G0409122100.01, OsR498G0816161300.01, OsR498G1222172200.01, OsR498G0305586800.01, OsR498G0203585900.01, OsR498G0714527300.01, OsR498G0917746200.01, OsR498G0306245200.01, OsR498G1120728500.01, OsR498G0510935200.01, OsR498G0305599500.01, OsR498G0409279800.01, OsR498G0815911100.01, OsR498G0611842100.01, OsR498G0306837600.01, OsR498G0101387300.01,
OsR498G0917944400.01, OsR498G0917780800.01, OsR498G0714354400.01, OsR498G0612765200.01, OsR498G1019003500.01, OsR498G0613057800.01, OsR498G0409200600.01, OsR498G0815676500.01, OsR498G0815081500.01, OsR498G0613166500.01, OsR498G0100281000.01, OsR498G0815776100.01, OsR498G1221034400.01, OsR498G1222085300.01, OsR498G0102651000.01, OsR498G0511105800.01, OsR498G0102014300.01, OsR498G0916882000.01, OsR498G0408765200.01, OsR498G0407425900.01, OsR498G0307357800.01, OsR498G0714819100.01, OsR498G0409449300.01, OsR498G0714218600.01, OsR498G0102416900.01,
OsR498G1019217100.01, OsR498G0511401400.01, OsR498G0307096800.01, OsR498G0511105200.01, OsR498G0202863200.01, OsR498G0204470900.01, OsR498G0409486800.01, OsR498G0816417300.01, OsR498G0102035200.01, OsR498G1119853900.01, OsR498G0204987500.01, OsR498G1119347500.01, OsR498G1222107300.01, OsR498G1019234600.01, OsR498G0409494000.01, OsR498G0613327500.01, OsR498G0815877900.01, OsR498G0816095700.01, OsR498G0408109200.01, OsR498G0306573300.01, OsR498G0509680700.01, OsR498G0815046800.01, OsR498G0714848100.01, OsR498G0409537200.01, OsR498G0409220100.01,
OsR498G1019237200.01, OsR498G0409405100.01, OsR498G0714754100.01, OsR498G0305367800.01, OsR498G0305857800.01, OsR498G1018006400.01, OsR498G0511035600.01, OsR498G0815233600.01, OsR498G0100283100.01, OsR498G0408826800.01, OsR498G0611876100.01, OsR498G0204297900.01, OsR498G0409021700.01, OsR498G1119356300.01, OsR498G1119400100.01, OsR498G1019015000.01, OsR498G0204471300.01, OsR498G0204466200.01, OsR498G0815198500.01, OsR498G0305138300.01, OsR498G0101942300.01, OsR498G0204131600.01, OsR498G0714644200.01, OsR498G0510472500.01, OsR498G0307020100.01,
OsR498G0101122000.01, OsR498G0409062200.01, OsR498G0306802400.01, OsR498G0202979100.01, OsR498G0102116800.01, OsR498G0511082300.01, OsR498G0714581900.01, OsR498G0100557500.01, OsR498G0714708500.01, OsR498G0202878100.01, OsR498G0612410300.01, OsR498G0408990100.01, OsR498G0916810600.01, OsR498G0100489900.01, OsR498G0408970400.01, OsR498G0101142900.01, OsR498G0714725500.01, OsR498G0612733300.01, OsR498G0409518100.01, OsR498G0100143300.01, OsR498G0307123100.01, OsR498G0511181800.01, OsR498G0510753400.01, OsR498G0305161100.01, OsR498G0101731800.01,
OsR498G0815251300.01, OsR498G0714798000.01, OsR498G0204093800.01, OsR498G1018558000.01, OsR498G0613112800.01, OsR498G0204526100.01, OsR498G0307106700.01, OsR498G0613206900.01, OsR498G1018735600.01, OsR498G0816333400.01, OsR498G1119432000.01, OsR498G0917565800.01, OsR498G0204118400.01, OsR498G1120348600.01, OsR498G0307059800.01, OsR498G0917600600.01, OsR498G0306980400.01, OsR498G0510818900.01

RNA biosynthesis > organelle machinery (61):
- OsR498G0101850000.01
- OsR498G0102064700.01
- OsR498G0102341500.01
- OsR498G0102528600.01
- OsR498G0102699200.01
- OsR498G0204253500.01
- OsR498G0204782300.01
- OsR498G0204782500.01
- OsR498G0204892600.01
- OsR498G0204895100.01
- OsR498G0204898400.01
- OsR498G0204948900.01
- OsR498G0305653500.01
- OsR498G0305963100.01
- OsR498G0305990700.01
- OsR498G0306516900.01
- OsR498G0307298600.01
- OsR498G0307301500.01
- OsR498G0307340800.01
- OsR498G0407986600.01
- OsR498G0408886300.01
- OsR498G0409218700.01
- OsR498G0510344200.01
- OsR498G0510352500.01
- OsR498G0510803600.01
- OsR498G0510804000.01
- OsR498G0510804300.01
- OsR498G0510836900.01
- OsR498G0511426300.01
- OsR498G0511428100.01
- OsR498G0511434500.01
- OsR498G0611908600.01
- OsR498G0611909200.01
- OsR498G0611909400.01
- OsR498G0611909600.01
- OsR498G0611909800.01
- OsR498G0611910200.01
- OsR498G0611910600.01
- OsR498G0611911100.01
- OsR498G0613076100.01
- OsR498G0713472500.01
- OsR498G0714085000.01
- OsR498G0714643900.01
- OsR498G0815255900.01
- OsR498G0815521100.01
- OsR498G0815961200.01
- OsR498G0816469400.01
- OsR498G0916804200.01
- OsR498G0917327200.01
- OsR498G0917948100.01
- OsR498G1018856300.01
- OsR498G1019142000.01
- OsR498G1119304900.01
- OsR498G1119583000.01
- OsR498G1119583600.01
- OsR498G1119583900.01
- OsR498G1119584300.01
- OsR498G1119701700.01
- OsR498G1119984600.01
- OsR498G1220815500.01
- OsR498G1221649300.01
